Organism: Triticum dicoccoides

Inferred computationally, by protein orthology, from the curated rice pathway; names of forms and residue numbers follow that pathway's proteins.

Steps (the source gives no order):

(1) Aromatic-L-amino-acid decarboxylase
Equation: L-Trp => CO2 + tryptamine
Location: cytosol
Catalysed by: Tryptophan decarboxylase, aromatic-L-amino-acid decarboxylase activity (EC 4.1.1.28)
Where:
  L-Trp = L-tryptophan zwitterion
  Tryptophan decarboxylase = any of Homologues of Tryptophan decarboxylase (LOC_OS05G43510.1), Homologues of Tryptophan decarboxylase (LOC_OS01G56380.1), Homologues of Tryptophan decarboxylase (LOC_OS10G26110.1), Homologues of Tryptophan decarboxylase (LOC_OS08G04540.1), Homologues of Tryptophan decarboxylase (LOC_OS07G25590.1)
  Homologues of Tryptophan decarboxylase (LOC_OS05G43510.1) = any of TRIDC1AG048930, TRIDC1BG055600
  Homologues of Tryptophan decarboxylase (LOC_OS01G56380.1) = any of TRIDC3BG051090, TRIDC3AG045080, LOC119282564, TRIDC1AG003460, TRIDC5AG077570
  Homologues of Tryptophan decarboxylase (LOC_OS10G26110.1) = any of TRIDC3AG056040, LOC119366655, LOC119279789, LOC119272443, TRIDC3BG062720
  Homologues of Tryptophan decarboxylase (LOC_OS08G04540.1) = any of LOC119280487, LOC119356859, TRIDC6AG057570, LOC119358473, LOC119301322, LOC119289785, LOC119331801, LOC119368620, TRIDC7BG046710, LOC119356858, LOC119331582, LOC119270969, TRIDC5AG077650, LOC119301313, TRIDC4AG063720, TRIDC4BG062660
  Homologues of Tryptophan decarboxylase (LOC_OS07G25590.1) = any of LOC119300823, TRIDC3AG058400, TRIDC5BG023150, TRIDC3BG064970
Leads on, in another pathway, to: Strictosidine synthase; tryptamine+H2O+O2->ammonia+indole acetaldehyde+H2O2; tryptamine+O2+NADPH->N-hydroxyl-tryptamine+H2O+NADP+

(2) serotonin+caffeoyl-CoA->H++caffeoylserotonin+coenzyme A
Equation: 5HT + caffeoyl-CoA => H+ + caffeoylserotonin + CoA-SH
Location: cytosol
Catalysed by: Homologues of Serotonin N-hydroxycinnamoyltransferase (LOC_OS03G05710.1), hydroxycinnamoyltransferase activity
Where:
  5HT = serotonin(1+)
  CoA-SH = coenzyme A(4-)
  Homologues of Serotonin N-hydroxycinnamoyltransferase (LOC_OS03G05710.1) = any of TRIDC4BG053600, TRIDC4AG055030

(3) feruloyl-CoA+serotonin->H++feruloylserotonin+coenzyme A
Equation: feruloyl-CoA + 5HT => H+ + feruloylserotonin + CoA-SH
Location: cytosol
Where:
  feruloyl-CoA = trans-feruloyl-CoA

(4) 4-coumaroyl-CoA+serotonin->H++p-coumaroylserotonin+coenzyme A
Equation: 4-coumaroyl-CoA + 5HT => H+ + p-coumaroylserotonin + CoA-SH
Location: cytosol

(5) serotonin+(E)-cinnamoyl-CoA->H++cinnamoylserotonin+coenzyme A
Equation: 5HT + (E)-cinnamoyl-CoA => H+ + cinnamoylserotonin + CoA-SH
Location: cytosol

Members (34): LOC119270969, LOC119272443, LOC119279789, LOC119280487, LOC119282564, LOC119289785, LOC119300823, LOC119301313, LOC119301322, LOC119331582, LOC119331801, LOC119356858, LOC119356859, LOC119358473, LOC119366655, LOC119368620, TRIDC1AG003460, TRIDC1AG048930, TRIDC1BG055600, TRIDC3AG045080, TRIDC3AG056040, TRIDC3AG058400, TRIDC3BG051090, TRIDC3BG062720, TRIDC3BG064970, TRIDC4AG055030, TRIDC4AG063720, TRIDC4BG053600, TRIDC4BG062660, TRIDC5AG077570, TRIDC5AG077650, TRIDC5BG023150, TRIDC6AG057570, TRIDC7BG046710

Pathway: Hydroxycinnamic acid serotonin amides biosynthesis
Plant Reactome R-TDI-1119344; GO: obsolete serotonin biosynthetic process from L-tryptophan (GO:0006587)

Parent pathway: Secondary metabolism